Gut microbiome atlas model msp_0656: Pentose and glucuronate interconversions
Organism: Succinatimonas sp. UBA2849 & sp. CAG:777 (metagenomic species pangenome msp_0656)
9 reactions.
The model file names no subsystems; reactions are grouped by the subsystem or pathway that their identifiers have in BiGG, VMH, KEGG or MetaCyc, so a group may be only a fragment of its pathway.

1. UTP:alpha-D-glucose-1-phosphate uridylyltransferase, EC 2.7.7.9
   UTP + Glucose-1-phosphate <-> PPi + UDP-glucose  (cytosol)

2. UDPglucose:NAD+ oxidoreductase, EC 1.1.1.22
   H2O + 2 NAD + UDP-glucose -> 2 NADH + 3 H+ + UDPglucuronate  (cytosol)

3. D-xylose:NADP+ 1-oxidoreductase, EC 1.1.1.179
   NADP + Xylose <-> NADPH + H+ + D-Xylonolactone  (cytosol)

4. ATP:D-ribulose 5-phosphotransferase, EC 2.7.1.16, 2.7.1.47
   ATP + D-Ribulose -> ADP + D-Ribulose5-phosphate  (cytosol)

5. 2-Dehydro-3-deoxy-D-gluconate:NAD+ 5-oxidoreductase, EC 1.1.1.125, 1.1.1.127
   NADH + H+ + 2,5-Diketo-3-deoxy-D-gluconate -> NAD + 2-keto-3-deoxygluconate  (cytosol)

6. ATP:D-xylulose 5-phosphotransferase, EC 2.7.1.17
   ATP + D-Lyxulose -> ADP + D-Xylulose5-phosphate  (cytosol)

7. L-Arabinose ketol-isomerase, EC 5.3.1.4
   L-Arabinose <-> L-Ribulose  (cytosol)

8. ATP:L-ribulose 5-phosphotransferase, EC 2.7.1.16
   ATP + L-Ribulose -> ADP + L-ribulose-5-phosphate  (cytosol)

9. D-mannonate hydro-lyase, EC 4.2.1.8
   D-Mannonate -> H2O + 2-keto-3-deoxygluconate  (cytosol)